Organism: Aquabacter spiritensis. Proteins placed by automatic annotation (unreviewed entries).

Sub-pathway: xanthine from guanine
Step 1 of 1: guanine deaminase (EC 3.5.4.3). Genes: EDC64_11013 (A0A4R3LRV2)
  guanine + H2O + H(+) = xanthine + NH4(+) [RHEA:14665]

Pathway: guanine degradation (purine metabolism) in Aquabacter spiritensis.
